UMP biosynthesis via salvage pathway in Cellulosimicrobium funkei

Class: Pyrimidine metabolism. Proteins placed by automatic annotation (unreviewed entries).

Sub-pathway: UMP from uracil
Step 1 of 1: uracil phosphoribosyltransferase (EC 2.4.2.9). Genes: upp (FB00_08125, A0A0H2KPC3), upp (E1O70_17985, A0A4Y8QZE2)
  UMP + diphosphate = 5-phospho-alpha-D-ribose 1-diphosphate + uracil [RHEA:13017]
